Pathway: Biosynthesis of various antibiotics - Paenibacillus woosongensis
KEGG pathway pwn00998
Organism: Paenibacillus woosongensis (Prokaryotes > Bacteria > Bacilli > Paenibacillus)
Genes are placed on KEGG's reference pathway by orthology. The organism may not use every step.
Class: Metabolism > Biosynthesis of other secondary metabolites

Reactions
  Anthraniloyl-CoA => 2-Methylquinolin-4-ol. Anthraniloyl-CoA + 2 Malonyl-CoA <=> 2-Methylquinolin-4-ol + 3 CO2 + 3 CoA (R12049, EC 2.3.1.-). Catalysed by acyl carrier protein: QNH46_01710, QNH46_09075, QNH46_09145, QNH46_09155, acpP (QNH46_10635).
  L-2,3-Diaminopropanoate => N3-Fumaroyl-L-2,3-diaminopropanoate. ATP + Fumarate + L-2,3-Diaminopropanoate <=> AMP + Diphosphate + N3-Fumaroyl-L-2,3-diaminopropanoate (R10940, EC 6.3.2.46). Catalysed by fumarate---(S)-2,3-diaminopropanoate ligase: QNH46_05360.
  O-Phospho-L-serine => N-[(2S)-2-Amino-2-carboxyethyl]-L-glutamate. O-Phospho-L-serine + L-Glutamate <=> N-[(2S)-2-Amino-2-carboxyethyl]-L-glutamate + Orthophosphate (R11705, EC 2.5.1.140). Catalysed by N-(2-amino-2-carboxyethyl)-L-glutamate synthase: sbnA (QNH46_05355), sbnA (QNH46_21125).
